A KEGG organism pathway
Organism: Kluyvera ascorbata (Prokaryotes > Bacteria > Enterobacteria > Kluyvera)
Genes are placed on KEGG's reference pathway by orthology. The organism may not use every step.

Genes
- rnc (KATP_11040): ribonuclease 3 [K03685; EC 3.1.26.3]
- yjeR (KATP_41180): oligoribonuclease [K13288; EC 3.1.-.-]

Name of this pathway: Ribosome biogenesis in eukaryotes - Kluyvera ascorbata
KEGG pathway kas03008
Class: Genetic Information Processing > Translation
